Organism: Sorghum bicolor
Source: MapMan bin assignment (PLAZA 5.0)

Genes assigned to this bin (1):
- LOC8081609 (protein KTI12 homolog)

MapMan bin: RNA biosynthesis > RNA polymerase II-dependent transcription > transcription elongation > ELONGATOR transcription elongation complex > associated regulatory component DRL1
Identifier: 15.3.5.2.7
Parent bin: RNA biosynthesis > RNA polymerase II-dependent transcription > transcription elongation > ELONGATOR transcription elongation complex
